Pathway: Glutathione metabolism - Methylovirgula ligni
KEGG pathway mlg00480
Organism: Methylovirgula ligni (Prokaryotes > Bacteria > Alphaproteobacteria > Methylovirgula)
The steps and any description are KEGG's general ones. This genome's genes are matched to them by orthology.
Class: Metabolism > Metabolism of other amino acids

Glutathione biosynthesis, glutamate => glutathione (module M00118, complete in this genome)
1. L-Glutamate => gamma-L-Glutamyl-L-cysteine. ATP + L-Glutamate + L-Cysteine <=> ADP + Orthophosphate + gamma-L-Glutamyl-L-cysteine (R00894, EC 6.3.2.2). Catalysed by glutamate---cysteine ligase: CWB41_15090.
2. gamma-L-Glutamyl-L-cysteine => Glutathione. ATP + gamma-L-Glutamyl-L-cysteine + Glycine <=> ADP + Orthophosphate + Glutathione (R00497, EC 6.3.2.3). Catalysed by glutathione synthase: CWB41_04050.

Further reactions
5-Oxoproline => L-Glutamate. ATP + 5-Oxoproline + 2 H2O <=> ADP + Orthophosphate + L-Glutamate (R00251, EC 3.5.2.9). Catalysed by 5-oxoprolinase (ATP-hydrolysing) subunit A: CWB41_05890; 5-oxoprolinase (ATP-hydrolysing) subunit C: CWB41_03110.
NADPH + Glutathione disulfide => NADP+ + Glutathione. 2 Glutathione + NADP+ <=> Glutathione disulfide + NADPH + H+ (R00115, EC 1.8.1.7). Catalysed by glutathione reductase (NADPH): gor (CWB41_00770).
Glutathione => Glutathione disulfide. Hydrogen peroxide + 2 Glutathione <=> Glutathione disulfide + 2 H2O (R00274, EC 1.11.1.9). Catalysed by glutathione peroxidase: CWB41_09415.
Cys-Gly => Glycine + L-Cysteine. Cys-Gly + H2O <=> L-Cysteine + Glycine (R00899, EC 3.4.11.1, 3.4.11.2). Catalysed by leucyl aminopeptidase: CWB41_01230, CWB41_12875; aminopeptidase N: CWB41_14760.
RX + Glutathione => R-S-Glutathione. RX + Glutathione <=> Halide + R-S-Glutathione (R03522, EC 2.5.1.18). Catalysed by glutathione S-transferase: CWB41_01050, CWB41_01685, CWB41_02455, CWB41_06480, CWB41_07135, CWB41_13145, CWB41_13240, CWB41_15005.
R-S-Cysteinylglycine => S-Substituted L-cysteine + Glycine. R-S-Cysteinylglycine + H2O <=> S-Substituted L-cysteine + Glycine (R04951, EC 3.4.11.1, 3.4.11.2). Catalysed by leucyl aminopeptidase: CWB41_01230, CWB41_12875; aminopeptidase N: CWB41_14760.
Glutathione <=> Cys-Gly + 5-Oxoproline (R11861, EC 4.3.2.7). Catalysed by glutathione-specific gamma-glutamylcyclotransferase: CWB41_07585.
Glutathione => Glutathione disulfide. 2 Glutathione + ROOH <=> Glutathione disulfide + H2O + ROH (R12578, EC 1.11.1.27). Catalysed by glutaredoxin/glutathione-dependent peroxiredoxin: CWB41_09915.
NADP+ => NADPH. Isocitrate + NADP+ <=> 2-Oxoglutarate + CO2 + NADPH + H+ (R00267, EC 1.1.1.42). Catalysed by isocitrate dehydrogenase: CWB41_09580.
L-Ornithine => Putrescine. L-Ornithine <=> Putrescine + CO2 (R00670, EC 4.1.1.17). Catalysed by ornithine decarboxylase: CWB41_02365.

Modules complete in this genome
Glutathione biosynthesis, glutamate => glutathione (M00118)
